MapMan bin: not assigned > no ontology > pumilio/Puf RNA-binding domain-containing protein
Species: Chlamydomonas reinhardtii
Database: MapMan bin assignment (MapMan 3, JGI v5.5)
Identifier: 35.1.12
Parent bin: not assigned > no ontology

Genes assigned to this bin (3):
- CHLRE_07g328250v5 (uncharacterized protein)
- CHLRE_16g649600v5 (uncharacterized protein)
- CHLRE_17g746647v5 (uncharacterized protein)
